# Atrazine degradation - Metapseudomonas otitidis
KEGG pathway poj00791
Organism: Metapseudomonas otitidis (Prokaryotes > Bacteria > other Gammaproteobacteria > Metapseudomonas)
Projected from a reference pathway through KEGG orthologs, so not all of it need apply to this organism.
Class: Metabolism > Xenobiotics biodegradation and metabolism

[Reactions]
- Urea => CO2. Urea + H2O <=> CO2 + 2 Ammonia (R00131, EC 3.5.1.5). Catalysed by urease subunit alpha: ureC2 (PtoMrB4_07330); urease subunit beta: ureB (PtoMrB4_07340); urease subunit gamma: ureA (PtoMrB4_07370).
- Urea => Urea-1-carboxylate. ATP + Urea + HCO3- <=> ADP + Orthophosphate + Urea-1-carboxylate (R00774, EC 6.3.4.6). Catalysed by urea/guanidine carboxylase: PtoMrB4_22130.
- Urea-1-carboxylate => CO2. Urea-1-carboxylate + H2O <=> 2 CO2 + 2 Ammonia (R00005, EC 3.5.1.54). Catalysed by allophanate hydrolase: PtoMrB4_22290.
- Urea => HCO3-. Urea + 2 H2O <=> HCO3- + 2 Ammonia (R13420, EC 3.5.1.5). Catalysed by urease subunit alpha: ureC2; urease subunit beta: ureB; urease subunit gamma: ureA.
- ATP + Guanidine + HCO3- <=> ADP + Orthophosphate + Carboxyguanidine (R13626, EC 6.3.4.26). Catalysed by urea/guanidine carboxylase: PtoMrB4_22130.
- Carboxyguanidine + H2O <=> Urea-1-carboxylate + Ammonia (R13628, EC 3.5.1.140). Catalysed by carboxyguanidine deiminase: PtoMrB4_22150; carboxyguanidine deiminase: PtoMrB4_22140.
